Phospholipid biosynthesis in Erwinia amylovora ATCC 49946

Genome GCF_000027205.1 (Gammaproteobacteria); 8 of 8 orthologous groups present.

- PlsB, Glycerol-3-phosphate O-acyltransferase (COG2937; EC 2.3.1.15): EAM_RS01430 (WP_033477748.1, 807 aa)
  sn-glycerol 3-phosphate + an acyl-CoA = a 1-acyl-sn-glycero-3-phosphate + CoA
- PlsC, 1-acyl-sn-glycerol-3-phosphate acyltransferase (COG0204; EC 2.3.1.51): EAM_RS13470 (WP_004155682.1, 719 aa), EAM_RS14530 (WP_004155261.1, 245 aa)
  a 1-acyl-sn-glycero-3-phosphate + an acyl-CoA = a 1,2-diacyl-sn-glycero-3-phosphate + CoA
- CdsA, CDP-diglyceride synthetase (COG0575; EC 2.7.7.41): EAM_RS04020 (WP_004159458.1, 285 aa)
  a 1,2-diacyl-sn-glycero-3-phosphate + CTP + H(+) = a CDP-1,2-diacyl-sn-glycerol + diphosphate
- Cls, Phosphatidylserine/phosphatidylglycerophosphate/cardiolipin synthase (COG1502; EC 2.7.8.8): EAM_RS02670 (WP_004159973.1, 174 aa), EAM_RS06895 (WP_004157040.1, 491 aa), EAM_RS09110 (WP_004157763.1, 486 aa), EAM_RS12735 (WP_004159391.1, 452 aa), EAM_RS17665 (WP_218961706.1, 156 aa)
  a CDP-1,2-diacyl-sn-glycerol + L-serine = a 1,2-diacyl-sn-glycero-3-phospho-L-serine + CMP + H(+)
- Psd, Phosphatidylserine decarboxylase (COG0688; EC 4.1.1.65): EAM_RS02195 (WP_004160162.1, 299 aa)
  a 1,2-diacyl-sn-glycero-3-phospho-L-serine + H(+) = a 1,2-diacyl-sn-glycero-3-phosphoethanolamine + CO2
- PgsA, Phosphatidylglycerophosphate synthase (COG0558; EC 2.7.8.5): EAM_RS06845 (WP_004157029.1, 182 aa)
  a CDP-1,2-diacyl-sn-glycerol + sn-glycerol 3-phosphate = a 1,2-diacyl-sn-glycero-3-phospho-(1'-sn-glycero-3'-phosphate) + CMP + H(+)
- PgpA, Phosphatidylglycerophosphatase A (COG1267; EC 3.1.3.27): EAM_RS04765 (WP_013034849.1, 159 aa)
  a 1,2-diacyl-sn-glycero-3-phospho-(1'-sn-glycero-3'-phosphate) + H2O = a 1,2-diacyl-sn-glycero-3-phospho-(1'-sn-glycerol) + phosphate
- PgpB, Membrane-associated phospholipid phosphatase (COG0671; EC 3.1.3.27): EAM_RS08985 (WP_004157732.1, 254 aa), EAM_RS14420 (WP_004155289.1, 422 aa)
  a 1,2-diacyl-sn-glycero-3-phospho-(1'-sn-glycero-3'-phosphate) + H2O = a 1,2-diacyl-sn-glycero-3-phospho-(1'-sn-glycerol) + phosphate
